Organism: Tsuneonella suprasediminis. Proteins placed by automatic annotation (unreviewed entries).

Sub-pathway: (S)-tetrahydrodipicolinate from L-aspartate
Step 1 of 4: aspartate kinase (EC 2.7.2.4). Genes: D6858_01360 (A0A419R688)
  L-aspartate + ATP = 4-phospho-L-aspartate + ADP [RHEA:23776]
Step 2 of 4: aspartate-semialdehyde dehydrogenase (EC 1.2.1.11). Genes: asd (D6858_10585, A0A419R0E3)
  L-aspartate 4-semialdehyde + phosphate + NADP(+) = 4-phospho-L-aspartate + NADPH + H(+) [RHEA:24284]
Step 3 of 4: 4-hydroxy-tetrahydrodipicolinate synthase (EC 4.3.3.7). Genes: dapA (D6858_10250, A0A419R0Q5)
  L-aspartate 4-semialdehyde + pyruvate = (2S,4S)-4-hydroxy-2,3,4,5-tetrahydrodipicolinate + H2O + H(+) [RHEA:34171]
Step 4 of 4: 4-hydroxy-tetrahydrodipicolinate reductase (EC 1.17.1.8). Genes: dapB (D6858_08530, A0A419R1Y7)
  (S)-2,3,4,5-tetrahydrodipicolinate + NADP(+) + H2O = (2S,4S)-4-hydroxy-2,3,4,5-tetrahydrodipicolinate + NADPH + H(+) [RHEA:35331]
  (S)-2,3,4,5-tetrahydrodipicolinate + NAD(+) + H2O = (2S,4S)-4-hydroxy-2,3,4,5-tetrahydrodipicolinate + NADH + H(+) [RHEA:35323]

Sub-pathway: LL-2,6-diaminopimelate from (S)-tetrahydrodipicolinate (succinylase route)
Step 1 of 3: 2,3,4,5-tetrahydropyridine-2,6-dicarboxylate N-succinyltransferase (EC 2.3.1.117). Genes: dapD (D6858_09870, A0A419R0B3)
  (S)-2,3,4,5-tetrahydrodipicolinate + succinyl-CoA + H2O = (S)-2-succinylamino-6-oxoheptanedioate + CoA [RHEA:17325]
Step 3 of 3: succinyl-diaminopimelate desuccinylase (EC 3.5.1.18). Genes: dapE (D6858_08515, A0A419R2J9)
  N-succinyl-(2S,6S)-2,6-diaminopimelate + H2O = (2S,6S)-2,6-diaminopimelate + succinate [RHEA:22608]

Sub-pathway: DL-2,6-diaminopimelate from LL-2,6-diaminopimelate
Step 1 of 1: diaminopimelate epimerase (EC 5.1.1.7). Genes: dapF (D6858_13845, A0A419QYY3)
  (2S,6S)-2,6-diaminopimelate = meso-2,6-diaminopimelate [RHEA:15393]

Sub-pathway: L-lysine from DL-2,6-diaminopimelate
Step 1 of 1: diaminopimelate decarboxylase (EC 4.1.1.20). Genes: lysA (D6858_13655, A0A419QYX2)
  meso-2,6-diaminopimelate + H(+) = L-lysine + CO2 [RHEA:15101]

Pathway: L-lysine biosynthesis via DAP pathway (amino-acid biosynthesis) in Tsuneonella suprasediminis.
